TCA cycle in Rugosibacter aromaticivorans Ca6

Genome GCF_000934545.1 (Betaproteobacteria); 14 of 16 orthologous groups present.

- GltA, Citrate synthase (COG0372; EC 2.3.3.16): PG1C_RS04275 (WP_202636164.1, 430 aa), PG1C_RS11425 (WP_202634887.1, 259 aa)
- AcnA, Aconitase A (COG1048; EC 4.2.1.3): PG1C_RS11995 (WP_202634987.1, 900 aa)
- AcnB, Aconitase B (COG1049; EC 4.2.1.3): PG1C_RS04230 (WP_202636157.1, 861 aa)
- Icd, Isocitrate dehydrogenase (COG0538; EC 1.1.1.42): PG1C_RS04005 (WP_202636125.1, 409 aa)
- LeuB, Isocitrate dehydrogenase (COG0473; EC 1.1.1.42): PG1C_RS03725 (WP_202636073.1, 354 aa), PG1C_RS05565 (WP_202636408.1, 351 aa)
- SucA, 2-oxoglutarate dehydrogenase complex, dehydrogenase (E1) component (COG0567; EC 1.2.4.2): PG1C_RS04280 (WP_284431808.1, 949 aa)
- SucD, Succinyl-CoA synthetase, alpha subunit (COG0074; EC 6.2.1.5): PG1C_RS10260 (WP_202634691.1, 297 aa)
- SucC, Succinyl-CoA synthetase, beta subunit (COG0045; EC 6.2.1.5): PG1C_RS10265 (WP_202634692.1, 390 aa)
- SdhA, Succinate dehydrogenase, flavoprotein subunit (COG1053; EC 1.3.5.1): PG1C_RS04260 (WP_202636162.1, 595 aa), PG1C_RS04425 (WP_202636192.1, 586 aa)
- SdhB/FrdB, Succinate dehydrogenase, Fe-S protein subunit (COG0479; EC 1.3.5.1): PG1C_RS04265 (WP_269464911.1, 240 aa), PG1C_RS09960 (WP_202634639.1, 231 aa)
- TtdA, Fumarate hydratase class I, N-terminal domain (COG1951; EC 4.2.1.2): PG1C_RS06625 (WP_202636958.1, 510 aa)
- FumA, Fumarate hydratase class I, C-terminal domain (COG1838; EC 4.2.1.2): PG1C_RS06625 (WP_202636958.1, 510 aa)
- FumC, Fumarase hydratase, class II (COG0114; EC 4.2.1.2): PG1C_RS12000 (WP_202634988.1, 460 aa)
- Mdh, Malate dehydrogenase (COG0039; EC 1.1.1.37): PG1C_RS04240 (WP_202636158.1, 329 aa)
Not found in this genome: IcdM (COG2838), AllD (COG2055)
